Organism: Caldisphaera lagunensis DSM 15908. Proteins placed by automatic annotation (unreviewed entries).

Member: 2-(3-amino-3-carboxypropyl)histidine synthase (EC 2.5.1.108). Genes: Calag_1163 (L0ABT2)
  L-histidyl-[translation elongation factor 2] + S-adenosyl-L-methionine = 2-[(3S)-amino-3-carboxypropyl]-L-histidyl-[translation elongation factor 2] + S-methyl-5'-thioadenosine + H(+) [RHEA:36783]
Other members. Genes: Calag_1209 (L0AAI5)

Pathway: peptidyl-diphthamide biosynthesis (protein modification) in Caldisphaera lagunensis DSM 15908.
